# Photosynthesis > photophosphorylation > chlororespiration > NADH dehydrogenase-like (NDH) complex > assembly and maintenance > ndhA-specific mRNA splicing factor

Organism: Solanum tuberosum
Source: MapMan bin assignment (PLAZA 5.0)

Genes assigned to this bin (1):
- LOC102590177 (pentatricopeptide repeat-containing protein At2g35130)

Identifier: 1.1.8.1.6.1
Parent bin: Photosynthesis > photophosphorylation > chlororespiration > NADH dehydrogenase-like (NDH) complex > assembly and maintenance
